A KEGG organism pathway
Organism: Halioxenophilus aromaticivorans (Prokaryotes > Bacteria > other Gammaproteobacteria > Halioxenophilus)
Projected from a reference pathway through KEGG orthologs, so not all of it need apply to this organism.
Only part of this genome's gene assignments is listed here.

Genes:
metH (R50071_23350): 5-methyltetrahydrofolate--homocysteine methyltransferase [K00548; EC 2.1.1.13]

The pathway described above: Folate transport and metabolism - Halioxenophilus aromaticivorans
KEGG pathway haro04981
Class: Organismal Systems > Digestive system
